Pathway: Ribosome - Mesomycoplasma dispar
KEGG pathway mds03010
Organism: Mesomycoplasma dispar (Prokaryotes > Bacteria > Mycoplasmatota > Mesomycoplasma)
Derived from the reference map by orthology, which does not show that the pathway is active here.
Class: Genetic Information Processing > Translation

## Genes
* MDIS_00245: 30S ribosomal protein S2 [K02967]
* MDIS_00790: 30S ribosomal protein S4 [K02986]
* MDIS_01625: 30S ribosomal protein S5 [K02988]
* MDIS_01740: 30S ribosomal protein S6 [K02990]
* MDIS_03825: 30S ribosomal protein S7 [K02992]
* MDIS_01610: 30S ribosomal protein S8 [K02994]
* MDIS_03880: 30S ribosomal protein S9 [K02996]
* MDIS_01540: 30S ribosomal protein S10 [K02946]
* MDIS_01665: 30S ribosomal protein S11 [K02948]
* MDIS_03830: 30S ribosomal protein S12 [K02950]
* MDIS_01660: 30S ribosomal protein S13 [K02952]
* MDIS_03815: 30S ribosomal protein S15 [K02956]
* MDIS_01315: 30S ribosomal protein S16 [K02959]
* MDIS_01590: 30S ribosomal protein S17 [K02961]
* MDIS_01750: 30S ribosomal protein S18 [K02963]
* MDIS_01565: 30S ribosomal protein S19 [K02965]
* MDIS_00645: 30S ribosomal protein S20 [K02968]
* MDIS_01850: 50S ribosomal protein L1 [K02863]
* rplB (MDIS_01560): 50S ribosomal protein L2 [K02886]
* MDIS_01545: 50S ribosomal protein L3 [K02906]
* MDIS_01550: 50S ribosomal protein L4 [K02926]
* MDIS_01605: 50S ribosomal protein L5 [K02931]
* MDIS_01615: 50S ribosomal protein L6 [K02933]
* rplL (MDIS_00400): 50S ribosomal protein L7/L12 [K02935]
* MDIS_03915: 50S ribosomal protein L9 [K02939]
* MDIS_00405: 50S ribosomal protein L10 [K02864]
* MDIS_01845: 50S ribosomal protein L11 [K02867]
* MDIS_03875: 50S ribosomal protein L13 [K02871]
* MDIS_01595: 50S ribosomal protein L14 [K02874]
* MDIS_01630: 50S ribosomal protein L15 [K02876]
* MDIS_01580: 50S ribosomal protein L16 [K02878]
* MDIS_01675: 50S ribosomal protein L17 [K02879]
* MDIS_01620: 50S ribosomal protein L18 [K02881]
* MDIS_01325: 50S ribosomal protein L19 [K02884]
* MDIS_00900: 50S ribosomal protein L20 [K02887]
* MDIS_00940: 50S ribosomal protein L21 [K02888]
* MDIS_01570: 50S ribosomal protein L22 [K02890]
* rplW (MDIS_01555): 50S ribosomal protein L23 [K02892]
* MDIS_01600: 50S ribosomal protein L24 [K02895]
* MDIS_00945: 50S ribosomal protein L27 [K02899]
* MDIS_00895: 50S ribosomal protein L28 [K02902]
* rpmC (MDIS_01585): 50S ribosomal protein L29 [K02904]
* MDIS_01815: 50S ribosomal protein L31 [K02909]
* MDIS_01405: 50S ribosomal protein L32 [K02911]
* MDIS_04000: 50S ribosomal protein L33 [K02913]
* MDIS_04125: 50S ribosomal protein L34 [K02914]
* MDIS_00905: 50S ribosomal protein L35 [K02916]
* rpmJ (MDIS_01655): 50S ribosomal protein L36 [K02919]
* MDIS_04070: 16S ribosomal RNA [K01977]
* MDIS_04065: 23S ribosomal RNA [K01980]
* MDIS_00465: 5S ribosomal RNA [K01985]
